MapMan bin: Phytohormone action > signalling peptides > NCRP (non-cysteine-rich-peptide) category > TDL-peptide activity > TDL-precursor polypeptide
Species: Cucumis sativus
Database: MapMan bin assignment (MapMan store resource 536)
Identifier: 11.10.1.7.1
Parent bin: Phytohormone action > signalling peptides > NCRP (non-cysteine-rich-peptide) category > TDL-peptide activity

Genes assigned to this bin (2):
- csav3_1g009840
- csav3_6g048340
